Organism: Thermonema lapsum. Proteins placed by automatic annotation (unreviewed entries).

Sub-pathway: CMP-3-deoxy-D-manno-octulosonate from 3-deoxy-D-manno-octulosonate and CTP
Step 1 of 1: 3-deoxy-manno-octulosonate cytidylyltransferase (EC 2.7.7.38). Genes: kdsB (FHS56_000798, A0A846MPI8)
  3-deoxy-alpha-D-manno-oct-2-ulosonate + CTP = CMP-3-deoxy-beta-D-manno-octulosonate + diphosphate [RHEA:23448]

Pathway: CMP-3-deoxy-D-manno-octulosonate biosynthesis (nucleotide-sugar biosynthesis) in Thermonema lapsum.
